# Collecting duct acid secretion - Oryctolagus cuniculus (rabbit)
KEGG pathway ocu04966
Organism: Oryctolagus cuniculus (rabbit) (Eukaryotes > Animals > Mammals > Lagomorpha)
Projected from a reference pathway through KEGG orthologs, so not all of it need apply to this organism.
Class: Organismal Systems > Excretory system

One of the important roles of the collecting duct segment of the kidney nephron is acid secretion. As daily food intake loads acid into the body, urinary acid excretion is essential, and urine pH can drop as low as 4.5. The alpha-intercalated cell of collecting duct is the main responsible for hydrogen secretion into the urine. The carbon dioxide, which is generated in the cells and enters from the blood, is changed to carbonic acid. This carbonic acid is divided into hydrogen ion and bicarbonate ion. Intracellular CA II catalyses the formation of these ions. The hydrogen ion is secreted into the lumen by the luminal H(+)-ATPase. The bicarbonate ion is transported to the blood side by the anion exchanger type 1. Hydrogen ion in the lumen is trapped by urinary buffers. These include ammonium and phosphate.

Genes
  SLC12A7 (100008847): solute carrier family 12 member 7 [K13627]
  ATP4B (100009125): ATPase H+/K+ transporting beta subunit [K01543; EC 7.2.2.19]
  CA2 (100009156): carbonic anhydrase 2 [K18245; EC 4.2.1.1]
  ATP6V1D (100009221): ATPase H+ transporting V1 subunit [K02149]
  ATP4A (100009279): ATPase H+/K+ transporting alpha subunit [K01542; EC 7.2.2.19]
  ATP6V0A1 (100125982): ATPase H+ transporting V0 subunit a1 [K02154]
  ATP6V0A2 (100125983): ATPase H+ transporting V0 subunit a2 [K02154]
  ATP6V1B2 (100341367): ATPase H+ transporting V1 subunit B2 [K02147]
  ATP6V0E1 (100341508): ATPase H+ transporting V0 subunit e1 [K02153]
  ATP6V1C1 (100343886): ATPase H+ transporting V1 subunit C1 [K02148]
  ATP6V0E2 (100344527): ATPase H+ transporting V0 subunit e2 [K02153]
  ATP6V1C2 (100345545): ATPase H+ transporting V1 subunit C2 [K02148]
  ATP6V0A4 (100347541): ATPase H+ transporting V0 subunit a4 [K02154]
  ATP6V1A (100347673): ATPase H+ transporting V1 subunit [K02145; EC 7.1.2.2]
  ATP6V0C (100347710): ATPase H+ transporting V0 subunit c [K02155]
  ATP6V1B1 (100348723): ATPase H+ transporting V1 subunit B1 [K02147]
  SLC4A1 (100349024): solute carrier family 4 member 1 (Diego blood group) [K06573]
  ATP6V1G2 (100349589): ATPase H+ transporting V1 subunit G2 [K02152]
  ATP6V0D1 (100350157): ATPase H+ transporting V0 subunit d1 [K02146]
  ATP6V0D2 (100350237): ATPase H+ transporting V0 subunit d2 [K02146]
  ATP6V1F (100352404): ATPase H+ transporting V1 subunit F [K02151]
  ATP6V1E1 (100353383): ATPase H+ transporting V1 subunit E1 [K02150]
  ATP6V1E2 (100354167): ATPase H+ transporting V1 subunit E2 [K02150]
  ATP6V1G1 (100354566): ATPase H+ transporting V1 subunit G1 [K02152]
  ATP6V1G3 (100359318): ATPase H+ transporting V1 subunit G3 [K02152]
  103348146: V-type H+-transporting ATPase subunit F [K02151]

Compounds on the reference map, across all species
H2O; CO2; Ammonia; H+; Potassium cation; HCO3-; Cl-; Carbonic acid

Related pathways
  Tight junction

References
  Wagner CA et al. Renal acid-base transport: old and new players. Nephron Physiol 103:p1-6 (2006) doi:10.1159/000090217
  Wagner CA et al. Regulated acid-base transport in the collecting duct. Pflugers Arch 458:137-56 (2009) doi:10.1007/s00424-009-0657-z
  Koeppen BM. The kidney and acid-base regulation. Adv Physiol Educ 33:275-81 (2009) doi:10.1152/advan.00054.2009
  Hayashi M. Physiology and pathophysiology of acid-base homeostasis in the kidney. Intern Med 37:221-5 (1998) PMID:9550618
  Fry AC and Karet FE. Inherited renal acidoses. Physiology (Bethesda) 22:202-11 (2007) doi:10.1152/physiol.00044.2006
  Pereira PC et al. Molecular pathophysiology of renal tubular acidosis. Curr Genomics 10:51-9 (2009) doi:10.2174/138920209787581262
  Rodriguez-Soriano J. New insights into the pathogenesis of renal tubular acidosis--from functional to molecular studies. Pediatr Nephrol 14:1121-36 (2000) doi:10.1007/s004670000407
  Alper SL. Genetic diseases of acid-base transporters. Annu Rev Physiol 64:899-923 (2002) doi:10.1146/annurev.physiol.64.092801.141759
